Glycine biosynthesis in Montanilutibacter psychrotolerans

Class: Amino-acid biosynthesis. Proteins placed by automatic annotation (unreviewed entries).

Sub-pathway: glycine from L-serine
Step 1 of 1: glycine hydroxymethyltransferase (EC 2.1.2.1). Genes: glyA (EER27_07960, A0A3M8T0U1)
  (6R)-5,10-methylene-5,6,7,8-tetrahydrofolate + glycine + H2O = (6S)-5,6,7,8-tetrahydrofolate + L-serine [RHEA:15481]
